A KEGG organism pathway
Organism: Halioxenophilus aromaticivorans (Prokaryotes > Bacteria > other Gammaproteobacteria > Halioxenophilus)
The steps and any description are KEGG's general ones. This genome's genes are matched to them by orthology.
Only part of this genome's gene assignments is listed here.

Reaction sequence 1 (genes listed for only part of it)
(1) Oxaloacetate => Phosphoenolpyruvate. ATP + Oxaloacetate <=> ADP + Phosphoenolpyruvate + CO2 (R00341, EC 4.1.1.49). Catalysed by phosphoenolpyruvate carboxykinase (ATP): R50071_11150.
(2) Phosphoenolpyruvate <=> 2-Phospho-D-glycerate. 2-Phospho-D-glycerate <=> Phosphoenolpyruvate + H2O (R00658, EC 4.2.1.11). Catalysed by enolase 1/2/3: eno (R50071_31730).
(3) 2-Phospho-D-glycerate <=> 3-Phospho-D-glycerate (R01518, EC 5.4.2.11). Catalysed by 2,3-bisphosphoglycerate-dependent phosphoglycerate mutase: gpmA (R50071_06720).
(4) 3-Phospho-D-glycerate <=> 3-Phospho-D-glyceroyl phosphate. Reaction R01512.
(5) 3-Phospho-D-glyceroyl phosphate <=> D-Glyceraldehyde 3-phosphate. Reaction R01061 or R01063.
(6) D-Glyceraldehyde 3-phosphate <=> Glycerone phosphate (R01015, EC 5.3.1.1). Catalysed by triosephosphate isomerase (TIM): tpiA (R50071_09610).
(7) Glycerone phosphate + D-Glyceraldehyde 3-phosphate <=> D-Fructose 1,6-bisphosphate. Reaction R01068.
(8) D-Fructose 1,6-bisphosphate => D-Fructose 6-phosphate. D-Fructose 1,6-bisphosphate + H2O <=> D-Fructose 6-phosphate + Orthophosphate (R00762, EC 3.1.3.11). Catalysed by fructose-1,6-bisphosphatase I: R50071_06320.

Further reactions
* alpha-D-Glucose 6-phosphate <=> D-Fructose 6-phosphate (R13199, EC 5.3.1.9). Catalysed by glucose-6-phosphate isomerase: pgi (R50071_40990).
* Phosphoenolpyruvate => Pyruvate. ATP + Pyruvate <=> ADP + Phosphoenolpyruvate (R00200, EC 2.7.1.40). Catalysed by pyruvate kinase: pyk (R50071_49200).
* Pyruvate + Thiamin diphosphate => 2-(alpha-Hydroxyethyl)thiamine diphosphate. Pyruvate + Thiamin diphosphate <=> 2-(alpha-Hydroxyethyl)thiamine diphosphate + CO2 (R00014, EC 1.2.4.1). Catalysed by pyruvate dehydrogenase E1 component: aceE (R50071_18750).
* 2-(alpha-Hydroxyethyl)thiamine diphosphate + Enzyme N6-(lipoyl)lysine <=> [Dihydrolipoyllysine-residue acetyltransferase] S-acetyldihydrolipoyllysine + Thiamin diphosphate (R03270, EC 1.2.4.1). Catalysed by pyruvate dehydrogenase E1 component: aceE.
* Enzyme N6-(dihydrolipoyl)lysine <=> Enzyme N6-(lipoyl)lysine. Enzyme N6-(dihydrolipoyl)lysine + NAD+ <=> Enzyme N6-(lipoyl)lysine + NADH + H+ (R07618, EC 1.8.1.4). Catalysed by dihydrolipoyl dehydrogenase: lpdA_1 (R50071_32450), lpdA_2 (R50071_35420).
* alpha-D-Glucose 6-phosphate <=> beta-D-Glucose 6-phosphate (R02739, EC 5.3.1.9). Catalysed by glucose-6-phosphate isomerase: pgi.
* alpha-D-Glucose 6-phosphate <=> beta-D-Fructose 6-phosphate (R02740, EC 5.3.1.9). Catalysed by glucose-6-phosphate isomerase: pgi.
* Pyruvate <=> Phosphoenolpyruvate. ATP + Pyruvate + H2O <=> AMP + Phosphoenolpyruvate + Orthophosphate (R00199, EC 2.7.9.2). Catalysed by pyruvate, water dikinase: ppsA (R50071_16450).
* Acetaldehyde <=> Acetate. Acetaldehyde + NADP+ + H2O <=> Acetate + NADPH + H+ (R00711, EC 1.2.1.-). Catalysed by aldehyde dehydrogenase: R50071_13370.
* Ethanol <=> Acetaldehyde. Ethanol + NADP+ <=> Acetaldehyde + NADPH + H+ (R00746, EC 1.1.1.2). Catalysed by alcohol dehydrogenase (NADP+): R50071_43980.
* Ethanol <=> Acetaldehyde. Ethanol + NAD+ <=> Acetaldehyde + NADH + H+ (R00754, EC 1.1.1.1). Catalysed by S-(hydroxymethyl)glutathione dehydrogenase / alcohol dehydrogenase: R50071_16910.
* D-Glucose 1-phosphate <=> alpha-D-Glucose 6-phosphate (R00959, EC 5.4.2.2). Catalysed by phosphoglucomutase: pgm (R50071_11830).

Name of this pathway: Glycolysis / Gluconeogenesis - Halioxenophilus aromaticivorans
KEGG pathway haro00010
Class: Metabolism > Carbohydrate metabolism

Glycolysis is the process of converting glucose into pyruvate and generating small amounts of ATP (energy) and NADH (reducing power). It is a central pathway that produces important precursor metabolites: six-carbon compounds of glucose-6P and fructose-6P and three-carbon compounds of glycerone-P, glyceraldehyde-3P, glycerate-3P, phosphoenolpyruvate, and pyruvate. Acetyl-CoA, another important precursor metabolite, is produced by oxidative decarboxylation of pyruvate. When the enzyme genes of this pathway are examined in completely sequenced genomes, the reaction steps of three-carbon compounds from glycerone-P to pyruvate form a conserved core module, which is found in almost all organisms and which sometimes contains operon structures in bacterial genomes. Gluconeogenesis is a synthesis pathway of glucose from noncarbohydrate precursors. It is essentially a reversal of glycolysis with minor variations of alternative paths.

Modules complete in this genome
* Glycolysis, core module involving three-carbon compounds (M00002)
* Gluconeogenesis, oxaloacetate => fructose-6P (M00003)
